Organism: Chara braunii
Source: MapMan bin assignment (PLAZA 5.0)

Kinase component (1):
CBR_g6357

Kinase co-activator component (1):
CBR_g24386

MapMan bin: DNA damage response > DNA damage sensing and signalling > DNA damage checkpoint activation > ATR-ATRIP DNA damage sensor complex
Identifier: 14.1.3.1
Parent bin: DNA damage response > DNA damage sensing and signalling > DNA damage checkpoint activation
Child terms with annotated genes: DNA damage response > DNA damage sensing and signalling > DNA damage checkpoint activation > ATR-ATRIP DNA damage sensor complex > kinase component ATR (1); DNA damage response > DNA damage sensing and signalling > DNA damage checkpoint activation > ATR-ATRIP DNA damage sensor complex > kinase co-activator component ATRIP (1)
